# Citrate cycle (TCA cycle) - Chryseobacterium taihuense
KEGG pathway ctai00020
Organism: Chryseobacterium taihuense (Prokaryotes > Bacteria > Bacteroidota > Chryseobacterium)
Projected from a reference pathway through KEGG orthologs, so not all of it need apply to this organism.
Class: Metabolism > Carbohydrate metabolism

The citrate cycle (TCA cycle, Krebs cycle) is an important aerobic pathway for the final steps of the oxidation of carbohydrates and fatty acids. The cycle starts with acetyl-CoA, the activated form of acetate, derived from glycolysis and pyruvate oxidation for carbohydrates and from beta oxidation of fatty acids. The two-carbon acetyl group in acetyl-CoA is transferred to the four-carbon compound of oxaloacetate to form the six-carbon compound of citrate. In a series of reactions two carbons in citrate are oxidized to CO2 and the reaction pathway supplies NADH for use in the oxidative phosphorylation and other metabolic processes. The pathway also supplies important precursor metabolites including 2-oxoglutarate. At the end of the cycle the remaining four-carbon part is transformed back to oxaloacetate. According to the genome sequence data, many organisms seem to lack genes for the full cycle, but contain genes for specific segments.

Citrate cycle (TCA cycle, Krebs cycle) (module M00009, complete in this genome)
1) Acetyl-CoA + Oxaloacetate <=> Citrate. Citrate + CoA <=> Acetyl-CoA + H2O + Oxaloacetate (R00351, EC 2.3.3.1). Catalysed by citrate synthase: gltA2 (NCTC12078_01758).
2) Citrate <=> Isocitrate. Citrate <=> cis-Aconitate + H2O (R01325, EC 4.2.1.3). Catalysed by aconitate hydratase: acn (NCTC12078_01988); aconitate hydratase 2 / 2-methylisocitrate dehydratase: acnB (NCTC12078_01987). Then: Isocitrate <=> cis-Aconitate + H2O (R01900, EC 4.2.1.3). Catalysed by aconitate hydratase: acn; aconitate hydratase 2 / 2-methylisocitrate dehydratase: acnB. Alternatively: Citrate <=> Isocitrate (R01324, EC 4.2.1.3). Catalysed by aconitate hydratase: acn; aconitate hydratase 2 / 2-methylisocitrate dehydratase: acnB.
3) Isocitrate => 2-Oxoglutarate. Isocitrate + NADP+ <=> Oxalosuccinate + NADPH + H+ (R01899, EC 1.1.1.42). Catalysed by isocitrate dehydrogenase: icd_2 (NCTC12078_02634), icd_1 (NCTC12078_00074). Then: Oxalosuccinate <=> 2-Oxoglutarate + CO2 (R00268, EC 1.1.1.42). Catalysed by isocitrate dehydrogenase: icd_2, icd_1. Alternatively: Isocitrate + NADP+ <=> 2-Oxoglutarate + CO2 + NADPH + H+ (R00267, EC 1.1.1.42). Catalysed by isocitrate dehydrogenase: icd_2, icd_1.
4) 2-Oxoglutarate + Enzyme N6-(lipoyl)lysine => [Dihydrolipoyllysine-residue succinyltransferase] S-succinyldihydrolipoyllysine. 2-Oxoglutarate + Thiamin diphosphate <=> 3-Carboxy-1-hydroxypropyl-ThPP + CO2 (R00621, EC 1.2.4.2). Catalysed by 2-oxoglutarate dehydrogenase E1 component: sucA (NCTC12078_00956). Then: 3-Carboxy-1-hydroxypropyl-ThPP + Enzyme N6-(lipoyl)lysine <=> [Dihydrolipoyllysine-residue succinyltransferase] S-succinyldihydrolipoyllysine + Thiamin diphosphate (R03316, EC 1.2.4.2). Catalysed by 2-oxoglutarate dehydrogenase E1 component: sucA. Alternatively: 2-Oxoglutarate + Enzyme N6-(lipoyl)lysine <=> [Dihydrolipoyllysine-residue succinyltransferase] S-succinyldihydrolipoyllysine + CO2 (R01700, EC 1.2.4.2). Catalysed by 2-oxoglutarate dehydrogenase E1 component: sucA.
5) [Dihydrolipoyllysine-residue succinyltransferase] S-succinyldihydrolipoyllysine <=> Succinyl-CoA + Enzyme N6-(dihydrolipoyl)lysine. Succinyl-CoA + Enzyme N6-(dihydrolipoyl)lysine <=> CoA + [Dihydrolipoyllysine-residue succinyltransferase] S-succinyldihydrolipoyllysine (R02570, EC 2.3.1.61). Catalysed by 2-oxoglutarate dehydrogenase E2 component (dihydrolipoamide succinyltransferase): sucB (NCTC12078_00955), pdhC_2 (NCTC12078_01099).
6) Enzyme N6-(dihydrolipoyl)lysine <=> Enzyme N6-(lipoyl)lysine. Enzyme N6-(dihydrolipoyl)lysine + NAD+ <=> Enzyme N6-(lipoyl)lysine + NADH + H+ (R07618, EC 1.8.1.4). Catalysed by dihydrolipoyl dehydrogenase: NCTC12078_02998, NCTC12078_00224, pdhD (NCTC12078_00244).
7) Succinyl-CoA <=> Succinate. ATP + Succinate + CoA <=> ADP + Orthophosphate + Succinyl-CoA (R00405, EC 6.2.1.5). Catalysed by succinyl-CoA synthetase alpha subunit: sucD (NCTC12078_01290); succinyl-CoA synthetase beta subunit: sucC (NCTC12078_01519).
8) Succinate <=> Fumarate. Quinone + Succinate <=> Hydroquinone + Fumarate (R02164, EC 1.3.5.1). Catalysed by succinate dehydrogenase flavoprotein subunit: frdA (NCTC12078_02845); succinate dehydrogenase iron-sulfur subunit: frdB_2 (NCTC12078_02846), frdB_1 (NCTC12078_00286); succinate dehydrogenase cytochrome b subunit: NCTC12078_02844.
9) Fumarate <=> (S)-Malate. (S)-Malate <=> Fumarate + H2O (R01082, EC 4.2.1.2). Catalysed by fumarate hydratase, class I: fumA (NCTC12078_02140); fumarate hydratase, class II: fumC (NCTC12078_02139).
10) (S)-Malate <=> Oxaloacetate. (S)-Malate + NAD+ <=> Oxaloacetate + NADH + H+ (R00342, EC 1.1.1.37). Catalysed by malate dehydrogenase: mdh (NCTC12078_00059).

Pyruvate oxidation, pyruvate => acetyl-CoA (module M00307, complete in this genome)
1) Pyruvate + Thiamin diphosphate => 2-(alpha-Hydroxyethyl)thiamine diphosphate. Pyruvate + Thiamin diphosphate <=> 2-(alpha-Hydroxyethyl)thiamine diphosphate + CO2 (R00014, EC 1.2.4.1). Catalysed by pyruvate dehydrogenase E1 component subunit alpha: acoA (NCTC12078_00765); pyruvate dehydrogenase E1 component subunit beta: bfmBAB_2 (NCTC12078_01389).
2) 2-(alpha-Hydroxyethyl)thiamine diphosphate + Enzyme N6-(lipoyl)lysine <=> [Dihydrolipoyllysine-residue acetyltransferase] S-acetyldihydrolipoyllysine + Thiamin diphosphate (R03270, EC 1.2.4.1). Catalysed by pyruvate dehydrogenase E1 component subunit alpha: acoA; pyruvate dehydrogenase E1 component subunit beta: bfmBAB_2.
3) [Dihydrolipoyllysine-residue acetyltransferase] S-acetyldihydrolipoyllysine <=> Acetyl-CoA + Enzyme N6-(dihydrolipoyl)lysine. Acetyl-CoA + Enzyme N6-(dihydrolipoyl)lysine <=> CoA + [Dihydrolipoyllysine-residue acetyltransferase] S-acetyldihydrolipoyllysine (R02569, EC 2.3.1.12). Catalysed by pyruvate dehydrogenase E2 component (dihydrolipoyllysine-residue acetyltransferase): pdhC_1 (NCTC12078_00764).
- Alternative to steps 1-3: Pyruvate => Acetyl-CoA. Pyruvate + CoA + NAD+ <=> Acetyl-CoA + CO2 + NADH + H+ (R00209, EC 1.2.1.104). Catalysed by pyruvate dehydrogenase E1 component subunit alpha: acoA; pyruvate dehydrogenase E1 component subunit beta: bfmBAB_2; dihydrolipoyl dehydrogenase: NCTC12078_02998, NCTC12078_00224, pdhD; pyruvate dehydrogenase E2 component (dihydrolipoyllysine-residue acetyltransferase): pdhC_1.
4) Enzyme N6-(dihydrolipoyl)lysine <=> Enzyme N6-(lipoyl)lysine. Reaction R07618 (NCTC12078_02998, NCTC12078_00224, pdhD), as in step 6 of module M00009.

Further reactions
- Oxaloacetate => Phosphoenolpyruvate. ATP + Oxaloacetate <=> ADP + Phosphoenolpyruvate + CO2 (R00341, EC 4.1.1.49). Catalysed by phosphoenolpyruvate carboxykinase (ATP): pckA (NCTC12078_01858).

Compounds on the reference map, across all species
Pyruvate; Acetyl-CoA; 2-Oxoglutarate; Oxaloacetate; Succinate; Thiamin diphosphate; Phosphoenolpyruvate; Succinyl-CoA; Fumarate; (S)-Malate; Citrate; Isocitrate; cis-Aconitate; 2-(alpha-Hydroxyethyl)thiamine diphosphate; Oxalosuccinate; 3-Carboxy-1-hydroxypropyl-ThPP; Enzyme N6-(lipoyl)lysine; Enzyme N6-(dihydrolipoyl)lysine; [Dihydrolipoyllysine-residue succinyltransferase] S-succinyldihydrolipoyllysine; [Dihydrolipoyllysine-residue acetyltransferase] S-acetyldihydrolipoyllysine

Modules complete in this genome
- Citrate cycle, first carbon oxidation, oxaloacetate => 2-oxoglutarate (M00010)
- Citrate cycle, second carbon oxidation, 2-oxoglutarate => oxaloacetate (M00011)
- Gluconeogenesis, oxaloacetate => fructose-6P (M00003)
- Citrate cycle (TCA cycle, Krebs cycle) (M00009)
- Pyruvate oxidation, pyruvate => acetyl-CoA (M00307)

Related pathways
- Glycolysis / Gluconeogenesis; Ascorbate and aldarate metabolism; Fatty acid biosynthesis; Fatty acid degradation; Oxidative phosphorylation; Arginine biosynthesis; Alanine, aspartate and glutamate metabolism; Valine, leucine and isoleucine degradation; Tyrosine metabolism; D-Amino acid metabolism; Glyoxylate and dicarboxylate metabolism
